Ether lipid metabolism - Acinetobacter defluvii
KEGG pathway adv00565
Organism: Acinetobacter defluvii (Prokaryotes > Bacteria > other Gammaproteobacteria > Acinetobacter)
The steps and any description are KEGG's general ones. This genome's genes are matched to them by orthology.
Class: Metabolism > Lipid metabolism

## Reactions
* O-1-Alk-1-enyl-2-acyl-sn-glycero-3-phosphoethanolamine => 1-(1-Alkenyl)-sn-glycero-3-phosphoethanolamine. O-1-Alk-1-enyl-2-acyl-sn-glycero-3-phosphoethanolamine + H2O <=> 1-(1-Alkenyl)-sn-glycero-3-phosphoethanolamine + Carboxylate (R07379, EC 3.1.1.4). Catalysed by phospholipase A1/A2: DJ533_11255.
* O-1-Alk-1-enyl-2-acyl-sn-glycero-3-phosphoethanolamine => 1-Alkenyl-2-acylglycerol. O-1-Alk-1-enyl-2-acyl-sn-glycero-3-phosphoethanolamine + H2O <=> 1-Alkenyl-2-acylglycerol + Ethanolamine phosphate (R07381, EC 3.1.4.3). Catalysed by phospholipase C: DJ533_18200.
* 1-Radyl-2-acyl-sn-glycero-3-phosphocholine => 1-Organyl-2-lyso-sn-glycero-3-phosphocholine. 1-Radyl-2-acyl-sn-glycero-3-phosphocholine + H2O <=> 1-Organyl-2-lyso-sn-glycero-3-phosphocholine + Carboxylate (R07387, EC 3.1.1.4). Catalysed by phospholipase A1/A2: DJ533_11255.
